Hopanoid biosynthesis in Candidatus Scalindua japonica

Class: Secondary metabolite biosynthesis. Proteins placed by automatic annotation (unreviewed entries).

Other members. Genes: SCALIN_C04_0027 (A0A286TUG7)
